Proteasomal Pup-dependent pathway in Streptomyces jumonjinensis

Class: Protein degradation. Proteins placed by automatic annotation (unreviewed entries).

Other members. Genes: pafA (FF041_04965, A0A646KBG7), pup (FF041_05470, A0A646KBL5), prcA (FF041_05485, A0A646KBR0), prcB (FF041_05480, A0A646KC57)
